A KEGG organism pathway
Organism: Arvicanthis niloticus (African grass rat) (Eukaryotes > Animals > Mammals > Rodents)
Projected from a reference pathway through KEGG orthologs, so not all of it need apply to this organism.

## Interactions and regulation (reference wiring, genes placed by orthology)
- Key: -> activation, -| inhibition, => induced expression, =| repressed expression, --- binding, -+- dissociation, ..> indirect effect, -/- lost interaction, ... state change.
- Acetylcholine -> Chrm3
- Chrm3 -> Gnaq
- Gnaq -> Plcb4 group (Plcb4, Plcb1, Plcb2, Plcb3)
- Plcb4 group -> D-myo-Inositol 1,4,5-trisphosphate
- D-myo-Inositol 1,4,5-trisphosphate -> Itpr1/Itpr2/Itpr3
- Diacylglycerol -> Plcb4 group; Prkca/Prkcb/Prkcg
- Prkca/Prkcb/Prkcg -> Ezr (phosphorylation)
- Ezr --- Actb/Actg1
- Gast -> Cckbr
- Cckbr -> Gnaq
- Calcium cation -> Calm1 group (Calm1, Calml4, Calm3, Calml3, Calml5, Calm2, 117715216 [CALM], 117722538 [CALM])
- Calm1 group -> Camk2g group (Camk2g, Camk2d, Camk2b, Camk2a); Mylk2 group (Mylk2, Mylk4, Mylk, Mylk3)
- Sst -> Sstr2
- Sstr2 -> Gnai2/Gnai3/Gnai1
- Gnai2/Gnai3/Gnai1 -| Adcy1 group (Adcy1, Adcy2, Adcy3, Adcy4, Adcy5, Adcy6, Adcy7, Adcy8, Adcy9)
- Adcy1 group -> 3',5'-Cyclic AMP
- 3',5'-Cyclic AMP -> Prkacb/Prkaca
- 3',5'-Cyclic AMP -> Kcne2/Kcnq1; Kcnj1 group (Kcnj1, Kcnj2, Kcnj10, Kcnj16) (indirect effect)
- Prkacb/Prkaca -> Ezr (phosphorylation)
- Histamine -> Hrh2
- Hrh2 -> 117703732 [GNAS]/117703734 [GNAS]
- 117703732 [GNAS]/117703734 [GNAS] -> Adcy1 group

## Genes
- Mylk2 (117703247): myosin light chain kinase 2, skeletal/cardiac muscle [K00907; EC 2.7.11.18]
- Mylk4 (117714098): myosin light chain kinase family member 4 isoform X1 [K00907; EC 2.7.11.18]
- Mylk (117717685): myosin light chain kinase, smooth muscle [K00907; EC 2.7.11.18]
- Mylk3 (117723537): myosin light chain kinase 3 isoform X1 [K00907; EC 2.7.11.18]
- Atp1a3 (117707426): sodium/potassium-transporting ATPase subunit alpha-3 isoform X1 [K01539; EC 7.2.2.13]
- Atp1a1 (117707671): sodium/potassium-transporting ATPase subunit alpha-1 [K01539; EC 7.2.2.13]
- 117721387: sodium/potassium-transporting ATPase subunit alpha-2 [K01539; EC 7.2.2.13]
- 117721554: sodium/potassium-transporting ATPase subunit alpha-4 [K01539; EC 7.2.2.13]
- Atp1b3 (117693784): sodium/potassium-transporting ATPase subunit beta-3 [K01540]
- Atp1b4 (117694611): protein ATP1B4 isoform X1 [K01540]
- Atp1b2 (117710658): sodium/potassium-transporting ATPase subunit beta-2 isoform X1 [K01540]
- Atp1b1 (117716086): sodium/potassium-transporting ATPase subunit beta-1 [K01540]
- Atp4a (117712562): potassium-transporting ATPase alpha chain 1 [K01542; EC 7.2.2.19]
- Atp4b (117721865): potassium-transporting ATPase subunit beta [K01543; EC 7.2.2.19]
- Calm1 (117697522): calmodulin-1 [K02183]
- Calml4 (117699053): calmodulin-like protein 4 isoform X1 [K02183]
- Calm3 (117700456): calmodulin-3 [K02183]
- Calml3 (117713333): calmodulin-like protein 3 [K02183]
- Calml5 (117713892): calmodulin-like protein 5 [K02183]
- 117715216: calmodulin [K02183]
- Calm2 (117716931): calmodulin-2 [K02183]
- 117722538: calmodulin [K02183]
- Calm1 (143436876): calmodulin-1 [K02183]
- Calml4 (143439388): calmodulin-like protein 4 isoform X1 [K02183]
- Calm3 (143440491): calmodulin-3 [K02183]
- Prkca (117709948): protein kinase C alpha type isoform X1 [K02677; EC 2.7.11.13]
- Chrm3 (117714391): muscarinic acetylcholine receptor M3 [K04131]
- Hrh2 (117714375): histamine H2 receptor isoform X1 [K04150]
- Cckbr (117717686): gastrin/cholecystokinin type B receptor isoform X1 [K04195]
- Sstr2 (117710195): somatostatin receptor type 2 isoform X1 [K04218]
- Prkacb (117706647): cAMP-dependent protein kinase catalytic subunit beta isoform X1 [K04345; EC 2.7.11.11]
- Prkaca (117723055): cAMP-dependent protein kinase catalytic subunit alpha isoform X2 [K04345; EC 2.7.11.11]
- Camk2g (117705311): calcium/calmodulin-dependent protein kinase type II subunit gamma isoform X1 [K04515; EC 2.7.11.17]
- Camk2d (117707719): calcium/calmodulin-dependent protein kinase type II subunit delta isoform X1 [K04515; EC 2.7.11.17]
- Camk2b (117713012): calcium/calmodulin-dependent protein kinase type II subunit beta isoform X1 [K04515; EC 2.7.11.17]
- Camk2a (117719604): calcium/calmodulin-dependent protein kinase type II subunit alpha isoform X1 [K04515; EC 2.7.11.17]
- Gnai2 (117693315): guanine nucleotide-binding protein G(i) subunit alpha-2 [K04630]
- Gnai3 (117706851): guanine nucleotide-binding protein G(i) subunit alpha [K04630]
- Gnai1 (117720623): guanine nucleotide-binding protein G(i) subunit alpha-1 [K04630]
- 117703732: guanine nucleotide-binding protein G(s) subunit alpha [K04632]
- 117703734: guanine nucleotide-binding protein G(s) subunit alpha [K04632]
- Gnaq (117705469): guanine nucleotide-binding protein G(q) subunit alpha [K04634]
- Kcne2 (117717812): potassium voltage-gated channel Isk-related subfamily E member 2 [K04896]
- Kcnk2 (117716342): potassium channel subfamily K member 2 [K04913]
- Kcnk10 (117697334): potassium channel subfamily K member 10 [K04920]
- Kcnq1 (117712161): potassium voltage-gated channel KQT-like subfamily member 1 [K04926]
- Itpr1 (117714720): inositol 1,4,5-trisphosphate-gated calcium channel ITPR1 [K04958]
- Itpr2 (117714743): inositol 1,4,5-trisphosphate-gated calcium channel ITPR2 [K04959]
- Itpr3 (117724336): inositol 1,4,5-trisphosphate-gated calcium channel ITPR3 isoform X1 [K04960]
- Kcnj1 (143438933): potassium inwardly-rectifying channel subfamily J member 1 [K04995]
- Kcnj2 (117711609): potassium inwardly-rectifying channel subfamily J member 2 [K04996]
- Kcnj10 (117721454): potassium inwardly-rectifying channel subfamily J member 10 [K05003]
- Kcnj16 (117711610): potassium inwardly-rectifying channel subfamily J member 16 [K05009]
- Cftr (117720697): cystic fibrosis transmembrane conductance regulator [K05031; EC 5.6.1.6]
- Sst (117718068): somatostatin [K05237]
- Actb (117697924): actin, cytoplasmic 1 [K05692]
- Actg1 (117710865): actin, cytoplasmic 2 [K05692]
- Actb (143438064): actin beta/gamma 1 [K05692]
- Slc9a1 (117708502): sodium/hydrogen exchanger 1 [K05742]
- Plcb4 (117703017): 1-phosphatidylinositol 4,5-bisphosphate phosphodiesterase beta-4 isoform X8 [K05858; EC 3.1.4.11]
- Plcb1 (117703351): LOW QUALITY PROTEIN: 1-phosphatidylinositol 4,5-bisphosphate phosphodiesterase beta-1 [K05858; EC 3.1.4.11]
- Plcb2 (117703529): 1-phosphatidylinositol 4,5-bisphosphate phosphodiesterase beta-2 isoform X2 [K05858; EC 3.1.4.11]
- Plcb3 (117712005): 1-phosphatidylinositol 4,5-bisphosphate phosphodiesterase beta-3 isoform X1 [K05858; EC 3.1.4.11]
- Ezr (117700121): ezrin isoform X1 [K08007]
- Ezr (143440067): ezrin [K08007]
- Adcy1 (117712590): adenylate cyclase type 1 isoform X1 [K08041; EC 4.6.1.1]
- Adcy2 (117723703): adenylate cyclase type 2 [K08042; EC 4.6.1.1]
- Adcy3 (117716811): adenylate cyclase type 3 isoform X1 [K08043; EC 4.6.1.1]
- Adcy4 (117704978): adenylate cyclase type 4 isoform X1 [K08044; EC 4.6.1.1]
- Adcy5 (117717749): adenylate cyclase type 5 [K08045; EC 4.6.1.1]
- Adcy6 (117718589): adenylate cyclase type 6 [K08046; EC 4.6.1.1]
- Adcy7 (117723273): adenylate cyclase type 7 [K08047; EC 4.6.1.1]
- Adcy8 (117718712): adenylate cyclase type 8 isoform X1 [K08048; EC 4.6.1.1]
- Adcy9 (117710708): adenylate cyclase type 9 [K08049; EC 4.6.1.1]
- Gast (117711737): gastrin [K13768]
- Slc4a2 (117721023): anion exchange protein 2 isoform X1 [K13855]
- Slc9a4 (117722462): sodium/hydrogen exchanger 4 [K13961]
- Slc26a7 (117698505): solute carrier family 26 (anion exchange transporter), member 7 [K13962]
- Slc26a7 (143438517): anion exchange transporter isoform X1 [K13962]
- Ca2 (117719135): carbonic anhydrase 2 [K18245; EC 4.2.1.1]
- Prkcb (117717067): protein kinase C beta type isoform X1 [K19662; EC 2.7.11.13]
- Prkcg (117701003): protein kinase C gamma type isoform X1 [K19663; EC 2.7.11.13]
- Prkcg (143440904): protein kinase C gamma type [K19663; EC 2.7.11.13]

This pathway is Gastric acid secretion - Arvicanthis niloticus (African grass rat).
KEGG pathway anu04971
Class: Organismal Systems > Digestive system

Gastric acid is a key factor in normal upper gastrointestinal functions, including protein digestion and calcium and iron absorption, as well as providing some protection against bacterial infections. The principal stimulants of acid secretion at the level of the parietal cell are histamine (paracrine), gastrin (hormonal), and acetycholine (ACh; neurocrine). Stimulation of acid secretion typically involves an initial elevation of intracellular calcium and cAMP, followed by activation of protein kinase cascades, which trigger the translocation of the proton pump, H+,K+-ATPase, from cytoplasmic tubulovesicles to the apical plasma membrane and thereby H+ secretion into the stomach lumen.
